Acetyl-CoA biosynthesis in Priestia koreensis

Class: Metabolic intermediate biosynthesis. Proteins placed by automatic annotation (unreviewed entries).

Sub-pathway: acetyl-CoA from acetate
Step 1 of 2: acetate kinase (EC 2.7.2.1). Genes: ackA (AMD01_07885, A0A0M0L6X8)
  acetate + ATP = acetyl phosphate + ADP [RHEA:11352]
